Pathway: Lysine biosynthesis - Streptomyces griseochromogenes
KEGG pathway sgs00300
Organism: Streptomyces griseochromogenes (Prokaryotes > Bacteria > Actinomycetota > Streptomyces)
Projected from a reference pathway through KEGG orthologs, so not all of it need apply to this organism.
Class: Metabolism > Amino acid metabolism

Lysine biosynthesis, succinyl-DAP pathway, aspartate => lysine (module M00016, complete in this genome):
1) L-Aspartate => 4-Phospho-L-aspartate. ATP + L-Aspartate <=> ADP + 4-Phospho-L-aspartate (R00480, EC 2.7.2.4). Catalysed by aspartate kinase: AVL59_02080.
2) 4-Phospho-L-aspartate => L-Aspartate 4-semialdehyde. L-Aspartate 4-semialdehyde + Orthophosphate + NADP+ <=> 4-Phospho-L-aspartate + NADPH + H+ (R02291, EC 1.2.1.11). Catalysed by aspartate-semialdehyde dehydrogenase: AVL59_02085, AVL59_40790.
3) L-Aspartate 4-semialdehyde => (2S,4S)-4-Hydroxy-2,3,4,5-tetrahydrodipicolinate. L-Aspartate 4-semialdehyde + Pyruvate <=> (2S,4S)-4-Hydroxy-2,3,4,5-tetrahydrodipicolinate + H2O (R10147, EC 4.3.3.7). Catalysed by 4-hydroxy-tetrahydrodipicolinate synthase: AVL59_36245, AVL59_36375, AVL59_09760, AVL59_39770.
4) (2S,4S)-4-Hydroxy-2,3,4,5-tetrahydrodipicolinate => 2,3,4,5-Tetrahydrodipicolinate. 2,3,4,5-Tetrahydrodipicolinate + NAD+ + H2O <=> (2S,4S)-4-Hydroxy-2,3,4,5-tetrahydrodipicolinate + NADH + H+ (R04198, EC 1.17.1.8). Catalysed by 4-hydroxy-tetrahydrodipicolinate reductase: AVL59_09735. Alternatively: 2,3,4,5-Tetrahydrodipicolinate + NADP+ + H2O <=> (2S,4S)-4-Hydroxy-2,3,4,5-tetrahydrodipicolinate + NADPH + H+ (R04199, EC 1.17.1.8). Catalysed by 4-hydroxy-tetrahydrodipicolinate reductase: AVL59_09735.
5) 2,3,4,5-Tetrahydrodipicolinate => N-Succinyl-2-L-amino-6-oxoheptanedioate. Succinyl-CoA + 2,3,4,5-Tetrahydrodipicolinate + H2O <=> CoA + N-Succinyl-2-L-amino-6-oxoheptanedioate (R04365, EC 2.3.1.117). Catalysed by 2,3,4,5-tetrahydropyridine-2,6-dicarboxylate N-succinyltransferase: AVL59_29085, AVL59_36395.
6) N-Succinyl-2-L-amino-6-oxoheptanedioate <=> N-Succinyl-LL-2,6-diaminoheptanedioate. N-Succinyl-LL-2,6-diaminoheptanedioate + 2-Oxoglutarate <=> N-Succinyl-2-L-amino-6-oxoheptanedioate + L-Glutamate (R04475, EC 2.6.1.17). Catalysed by acetylornithine/N-succinyldiaminopimelate aminotransferase: AVL59_34455; N-succinyldiaminopimelate aminotransferase: AVL59_01830.
7) N-Succinyl-LL-2,6-diaminoheptanedioate => LL-2,6-Diaminoheptanedioate. N-Succinyl-LL-2,6-diaminoheptanedioate + H2O <=> Succinate + LL-2,6-Diaminoheptanedioate (R02734, EC 3.5.1.18). Catalysed by succinyl-diaminopimelate desuccinylase: AVL59_06415, AVL59_42400.
8) LL-2,6-Diaminoheptanedioate <=> meso-2,6-Diaminoheptanedioate (R02735, EC 5.1.1.7). Catalysed by diaminopimelate epimerase: AVL59_10005.
9) meso-2,6-Diaminoheptanedioate => L-Lysine. meso-2,6-Diaminoheptanedioate <=> L-Lysine + CO2 (R00451, EC 4.1.1.20). Catalysed by diaminopimelate decarboxylase: AVL59_29095, AVL59_43125, AVL59_31215, AVL59_25705, AVL59_33220, AVL59_07400, AVL59_25995.

Further reactions:
* 2-Oxoadipate <=> L-2-Aminoadipate. L-2-Aminoadipate + 2-Oxoglutarate <=> 2-Oxoadipate + L-Glutamate (R01939, EC 2.6.1.39). Catalysed by 2-aminoadipate transaminase: AVL59_03210.
* meso-2,6-Diaminoheptanedioate => UDP-N-acetylmuramoyl-L-alanyl-gamma-D-glutamyl-meso-2,6-diaminopimelate. ATP + UDP-N-acetylmuramoyl-L-alanyl-D-glutamate + meso-2,6-Diaminoheptanedioate <=> ADP + Orthophosphate + UDP-N-acetylmuramoyl-L-alanyl-gamma-D-glutamyl-meso-2,6-diaminopimelate (R02788, EC 6.3.2.13). Catalysed by UDP-N-acetylmuramoyl-L-alanyl-D-glutamate--2,6-diaminopimelate ligase: AVL59_37440.
* UDP-N-acetylmuramoyl-L-alanyl-gamma-D-glutamyl-meso-2,6-diaminopimelate => UDP-N-acetylmuramoyl-L-alanyl-D-glutamyl-6-carboxy-L-lysyl-D-alanyl-D-alanine. ATP + UDP-N-acetylmuramoyl-L-alanyl-gamma-D-glutamyl-meso-2,6-diaminopimelate + D-Alanyl-D-alanine <=> ADP + Orthophosphate + UDP-N-acetylmuramoyl-L-alanyl-D-glutamyl-6-carboxy-L-lysyl-D-alanyl-D-alanine (R04617, EC 6.3.2.10). Catalysed by UDP-N-acetylmuramoyl-tripeptide--D-alanyl-D-alanine ligase: AVL59_37435.
* L-Homoserine <=> L-Aspartate 4-semialdehyde. L-Homoserine + NAD+ <=> L-Aspartate 4-semialdehyde + NADH + H+ (R01773, EC 1.1.1.3). Catalysed by homoserine dehydrogenase: AVL59_44995, AVL59_07405.
* L-Homoserine <=> L-Aspartate 4-semialdehyde. L-Homoserine + NADP+ <=> L-Aspartate 4-semialdehyde + NADPH + H+ (R01775, EC 1.1.1.3). Catalysed by homoserine dehydrogenase: AVL59_44995, AVL59_07405.

Modules complete in this genome:
* Lysine biosynthesis, succinyl-DAP pathway, aspartate => lysine (M00016)
